Chorismate biosynthesis in Brucella cytisi

Class: Metabolic intermediate biosynthesis. Proteins placed by automatic annotation (unreviewed entries).

Sub-pathway: chorismate from D-erythrose 4-phosphate and phosphoenolpyruvate
Step 2 of 7: 3-dehydroquinate synthase (EC 4.2.3.4). Genes: aroB (BLA27_16025, A0A1J6HHP8)
  7-phospho-2-dehydro-3-deoxy-D-arabino-heptonate = 3-dehydroquinate + phosphate [RHEA:21968]
Step 3 of 7: 3-dehydroquinate dehydratase (EC 4.2.1.10). Genes: aroQ (BLA27_18850, A0A1J6IAG0)
  3-dehydroquinate = 3-dehydroshikimate + H2O [RHEA:21096]
Step 4 of 7: shikimate dehydrogenase (NADP(+)) (EC 1.1.1.25). Genes: BLA27_23375 (A0A1J6HDA6), aroE (BLA27_24000, A0A1J6I7M4)
  shikimate + NADP(+) = 3-dehydroshikimate + NADPH + H(+) [RHEA:17737]
Step 5 of 7: shikimate kinase (EC 2.7.1.71). Genes: aroK (BLA27_16020, A0A1J6HJ73)
  shikimate + ATP = 3-phosphoshikimate + ADP + H(+) [RHEA:13121]
Step 6 of 7: 3-phosphoshikimate 1-carboxyvinyltransferase (EC 2.5.1.19). Genes: aroA (BLA27_12500, A0A1J6HL29)
  3-phosphoshikimate + phosphoenolpyruvate = 5-O-(1-carboxyvinyl)-3-phosphoshikimate + phosphate [RHEA:21256]
Step 7 of 7: chorismate synthase (EC 4.2.3.5). Genes: aroC (BLA27_20685, A0A1J6HGQ8)
  5-O-(1-carboxyvinyl)-3-phosphoshikimate = chorismate + phosphate [RHEA:21020]
